Caffeine metabolism - Apis dorsata (giant honeybee)
KEGG pathway adr00232
Organism: Apis dorsata (giant honeybee) (Eukaryotes > Animals > Insects > Hymenoptera)
Derived from the reference map by orthology, which does not show that the pathway is active here.
Only part of this genome's gene assignments is listed here.
Class: Metabolism > Biosynthesis of other secondary metabolites

Reactions
* 1-Methylxanthine => 1-Methyluric acid. 1-Methylxanthine + H2O + Oxygen <=> 1-Methyluric acid + Hydrogen peroxide (R07942, EC 1.17.3.2). Catalysed by xanthine dehydrogenase/oxidase: 102674479.
* 1,7-Dimethylxanthine => 1,7-Dimethyluric acid. 1,7-Dimethylxanthine + Oxygen + H2O <=> 1,7-Dimethyluric acid + Hydrogen peroxide (R07977, EC 1.17.3.2). Catalysed by xanthine dehydrogenase/oxidase: 102674479.
* Theobromine => 3,7-Dimethyluric acid. Theobromine + H2O + Oxygen <=> 3,7-Dimethyluric acid + Hydrogen peroxide (R07978, EC 1.17.3.2). Catalysed by xanthine dehydrogenase/oxidase: 102674479.
* 7-Methylxanthine => 7-Methyluric acid. 7-Methylxanthine + Oxygen + H2O <=> 7-Methyluric acid + Hydrogen peroxide (R07979, EC 1.17.3.2). Catalysed by xanthine dehydrogenase/oxidase: 102674479.
